A KEGG organism pathway
Organism: Methanosarcina barkeri MS (Prokaryotes > Archaea > Methanobacteriota > Methanosarcina)
Genes are placed on KEGG's reference pathway by orthology. The organism may not use every step.

Genes:
* MSBRM_2099: lysyl-tRNA synthetase [K14205; EC 2.3.2.3]

The pathway described above: Cationic antimicrobial peptide (CAMP) resistance - Methanosarcina barkeri MS
KEGG pathway mby01503
Class: Human Diseases > Drug resistance: antimicrobial

Cationic antimicrobial peptides (CAMPs) play an important role in host defense against microbial infection and are key components of the innate immune response. These are found among all classes of life ranging from prokaryotes to humans. In addition to the natural peptides, thousands of synthetic variants have been produced. CAMPs weaken the integrity of the bacterial inner and outer membranes and subsequently kill bacterial cells. On the other hand, bacteria have developed a number of mechanisms against CAMPs. These resistance mechanisms include decreased affinity to CAMPs by substitution of anionic cell surface constituents with cationic molecules; biosynthesis and crosslinking of cell envelope components; external trapping mechanisms that bind or neutralize the CAMPs by direct secretion of proteins, or the release of CAMPs binding molecules from the host cell surface; membrane efflux pumps; and production of peptidases.
